# RNA processing > RNA modification > mRNA polyadenylation > Cleavage Factor I (CF-Im) complex > component CPFS5/CFIm25

Organism: Physcomitrium patens
Source: MapMan bin assignment (MapMan store resource 542)

Genes assigned to this bin (1):
- pp3c8_3770v3.1

Identifier: 16.2.2.4.1
Parent bin: RNA processing > RNA modification > mRNA polyadenylation > Cleavage Factor I (CF-Im) complex
